Organism: Sphingomonas abaci. Proteins placed by automatic annotation (unreviewed entries).

Sub-pathway: xanthine from guanine
Step 1 of 1: guanine deaminase (EC 3.5.4.3). Genes: GGQ96_000434 (A0A7W7AFY2)
  guanine + H2O + H(+) = xanthine + NH4(+) [RHEA:14665]

Pathway: guanine degradation (purine metabolism) in Sphingomonas abaci.
